One subsystem of EMBL GEMs Litoreibacter arenae DSM 19593, a genome-scale metabolic model of Litoreibacter arenae DSM 19593: 27 reactions and 12 genes.
The model file names no subsystems; reactions are grouped by the subsystem or pathway that their identifiers have in BiGG, VMH, KEGG or MetaCyc, so a group may be only a fragment of its pathway.

1. Acetaldehyde reversible transport
   Acetaldehyde [extracellular space] <=> Acetaldehyde [cytosol]
   Genes: none (spontaneous)

2. L alanine reversible transport via proton symport
   L-Alanine [extracellular space] + H+ [extracellular space] <=> L-Alanine [cytosol] + H+ [cytosol]
   Genes: WP_021099775.1

3. Alanine-Sodium symporter
   L-Alanine [extracellular space] + Sodium [extracellular space] => L-Alanine [cytosol] + Sodium [cytosol]
   Genes: WP_021099775.1

4. ARGtiDF
   L-Arginine [extracellular space] <=> L-Arginine [cytosol]
   Genes: WP_021102639.1

5. Benzoate transport (diffusion)
   Benzoate [extracellular space] <=> Benzoate [cytosol]
   Genes: none (spontaneous)

6. Citrate transport via succinate antiport
   Succinate [cytosol] + Citrate [extracellular space] => Citrate [cytosol] + Succinate [extracellular space]
   Genes: WP_040817568.1

7. CO2 transporter via diffusion
   CO2 [extracellular space] <=> CO2 [cytosol]
   Genes: none (spontaneous)

8. D lactate transport via proton symport
   H+ [extracellular space] + D-Lactate [extracellular space] <=> H+ [cytosol] + D-Lactate [cytosol]

9. Ethanolamine transport via diffusion  extracellular
   Ethanolamine [extracellular space] <=> Ethanolamine [cytosol]

10. Glycine reversible transport via proton symport
   Glycine [extracellular space] + H+ [extracellular space] <=> Glycine [cytosol] + H+ [cytosol]
   Genes: WP_021099775.1

11. H2O transport via diffusion
   H2O [extracellular space] <=> H2O [cytosol]
   Genes: none (spontaneous)

12. H2St
   Hydrogen sulfide [extracellular space] <=> Hydrogen sulfide [cytosol]
   Genes: none (spontaneous)

13. Potassium reversible transport  via proton symport
   H+ [extracellular space] + Potassium [extracellular space] => H+ [cytosol] + Potassium [cytosol]
   Genes: WP_021099973.1 or WP_021100869.1

14. Lactose transport via proton symport
   H+ [extracellular space] + Lactose [extracellular space] <=> H+ [cytosol] + Lactose [cytosol]

15. LYStiDF
   L-Lysine [extracellular space] <=> L-Lysine [cytosol]
   Genes: WP_021102639.1

16. Melibiose transport in via symport
   H+ [extracellular space] + Melibiose [extracellular space] => H+ [cytosol] + Melibiose [cytosol]

17. Nicotinic acid transport
   Nicotinate [extracellular space] => Nicotinate [cytosol]

18. Sodium proton antiporter  HNA is 11
   Sodium [cytosol] + H+ [extracellular space] => H+ [cytosol] + Sodium [extracellular space]
   Genes: WP_021101417.1 or WP_021102373.1

19. Ammonia reversible transport
   Ammonium [extracellular space] <=> Ammonium [cytosol]
   Genes: WP_021102479.1 (can also be spontaneous)

20. O2 transport  diffusion
   O2 [extracellular space] <=> O2 [cytosol]
   Genes: none (spontaneous)

21. Ornithine transport via diffusion
   Ornithine [extracellular space] <=> Ornithine [cytosol]
   Genes: WP_021102639.1

22. Phosphate reversible transport via symport
   H+ [extracellular space] + Phosphate [extracellular space] <=> H+ [cytosol] + Phosphate [cytosol]
   Genes: WP_021101670.1

23. Pyridoxine transport via diffusion
   Pyridoxine [extracellular space] <=> Pyridoxine [cytosol]

24. SO4t4 2
   2 Sodium [extracellular space] + Sulfate [extracellular space] => 2 Sodium [cytosol] + Sulfate [cytosol]
   Genes: WP_021101729.1

25. Spermidine transport out via proton antiport
   Spermidine [cytosol] + H+ [extracellular space] => H+ [cytosol] + Spermidine [extracellular space]
   Genes: WP_021101183.1

26. Urea transport via facilitate diffusion
   Urea [extracellular space] <=> Urea [cytosol]

27. Xanthine reversible transport
   Xanthine [extracellular space] <=> Xanthine [cytosol]
   Genes: WP_040819252.1

Subsystem: Transport, extracellular